DTTP biosynthesis in Noviherbaspirillum humi

Class: Pyrimidine metabolism. Proteins placed by automatic annotation (unreviewed entries).

Member: thymidylate synthase (EC 2.1.1.45). Genes: thyA (SAMN06265795_102148, A0A239DEQ3)
  dUMP + (6R)-5,10-methylene-5,6,7,8-tetrahydrofolate = 7,8-dihydrofolate + dTMP [RHEA:12104]
